AGORA2 Escherichia coli ERR2221398: Fructose and mannose metabolism
Organism: Escherichia coli ERR2221398
19 reactions and 21 genes.

reaction | equation | compartment | EC | gene rule | PMID
D-Fructose 1-Phosphate D-Glyceraldehyde-3-Phosphate-Lyase | D-Fructose 1-phosphate <=> Dihydroxyacetone phosphate + D-Glyceraldehyde | cytosol | 4.1.2.13 | ERR2221398.contigs.RAST.CDS.3141 | -
L-fuculose 1-phosphate aldolase | L-Fuculose 1-phosphate <=> Dihydroxyacetone phosphate + (S)-lactaldehyde | cytosol | 4.1.2.17 | ERR2221398.contigs.RAST.CDS.4506 or ERR2221398.contigs.RAST.CDS.2869 | -
Rhamnulose-1-phosphate aldolase | L-Rhamnulose 1-phosphate <=> Dihydroxyacetone phosphate + (S)-lactaldehyde | cytosol | 4.1.2.19 | ERR2221398.contigs.RAST.CDS.773 | -
L-fucose isomerase | L-fucose <=> L-fuculose | cytosol | 5.3.1.25 | ERR2221398.contigs.RAST.CDS.2866 | -
L-fuculokinase | ATP + L-fuculose => ADP + L-Fuculose 1-phosphate + H+ | cytosol | 2.7.1.51 | ERR2221398.contigs.RAST.CDS.2865 | -
Hexokinase (D-Mannose:ATP) | ATP + D-Mannose => ADP + H+ + D-Mannose 6-phosphate | cytosol | 2.7.1.1, 2.7.1.7 | - | -
Mannose-6-Phosphate Isomerase | D-Mannose 6-phosphate <=> D-Fructose 6-phosphate | cytosol | 5.3.1.8 | ERR2221398.contigs.RAST.CDS.1628 or ERR2221398.contigs.RAST.CDS.2707 | -
mannitol-1-phosphate 5-dehydrogenase | D-Mannitol 1-phosphate + NAD+ <=> D-Fructose 6-phosphate + H+ + NADH | cytosol | 1.1.1.17 | ERR2221398.contigs.RAST.CDS.445 | -
sorbitol-6-phosphate dehydrogenase | NAD+ + D-Sorbitol 6-phosphate <=> D-Fructose 6-phosphate + H+ + NADH | cytosol | 1.1.1.140 | ERR2221398.contigs.RAST.CDS.2122 or ERR2221398.contigs.RAST.CDS.1157 | -
Phosphomannomutase | D-Mannose 1-phosphate <=> D-Mannose 6-phosphate | cytosol | 5.4.2.8 | ERR2221398.contigs.RAST.CDS.1629 or ERR2221398.contigs.RAST.CDS.1650 | -
Mannose-1-Phosphate Guanylyltransferase (GDP) | GDP + H+ + D-Mannose 1-phosphate => GDP-alpha-D-mannose(2-) + phosphate | cytosol | 2.7.7.22 | ERR2221398.contigs.RAST.CDS.1628 | -
GDP-D-Mannose Dehydratase | GDP-alpha-D-mannose(2-) => GDP-4-dehydro-6-deoxy-alpha-D-mannose(2-) + H2O | cytosol | 4.2.1.47 | ERR2221398.contigs.RAST.CDS.1624 | -
GDP-L-Fucose Synthase | GDP-4-dehydro-6-deoxy-alpha-D-mannose(2-) + H+ + NADPH => GDP-L-fucose(2-) + NADP+ | cytosol | 1.1.1.271 | ERR2221398.contigs.RAST.CDS.1625 | -
Alpha-galactosidase (EC 3.2.1.22) | H2O + mannotriose (beta-1,4) <=> D-Galactose + Melibiose | cytosol | 3.2.1.22 | ERR2221398.contigs.RAST.CDS.2023 | -
L-rhamnose isomerase | L-Rhamnose <=> L-Rhamnulose | cytosol | 5.3.1.14 | ERR2221398.contigs.RAST.CDS.772 | -
rhamnulokinase | ATP + L-Rhamnulose => ADP + H+ + L-Rhamnulose 1-phosphate | cytosol | 2.7.1.5 | ERR2221398.contigs.RAST.CDS.771 | -
L-sorbose 1-phosphate reductase | NADPH + L-Sorbose 1-phosphate <=> NADP+ + D-Sorbitol 6-phosphate | cytosol | 1.1.1.- | ERR2221398.contigs.RAST.CDS.2127 | -
xylose isomerase | D-glucose <=> D-Fructose | cytosol | 5.3.1.5 | ERR2221398.contigs.RAST.CDS.211 | -
Hexokinase (D-Fructose:ATP) | ATP + D-Fructose => ADP + D-Fructose 6-phosphate + H+ | cytosol | 2.7.1.1, 2.7.1.4 | ERR2221398.contigs.RAST.CDS.4278 | -